Pathway: Ras signaling pathway - Chionomys nivalis (European snow vole)
KEGG pathway cnl04014
Organism: Chionomys nivalis (European snow vole) (Eukaryotes > Animals > Mammals > Rodents)
Projected from a reference pathway through KEGG orthologs, so not all of it need apply to this organism.
Only part of this genome's gene assignments is listed here.
Class: Environmental Information Processing > Signal transduction

[Interactions and regulation (reference wiring, genes placed by orthology)]
  GDP binds Hras group (Hras, Kras, Nras, Mras, Rras, Rras2).
  Nf1 activates Hras group.
  Hras group activates Rassf1, Rassf5, Tiam1, Pik3ca group (Pik3ca, Pik3cb, Pik3cd, Pik3r2, Pik3r3, Pik3r1), Afdn, Raf1, Ralgds, Rgl1, Rgl2, Plce1, Rin1 and Ralbp1.
  Hras group inhibits Rapgef5.
  Rassf5 activates Stk4.
  Rassf1 activates Stk4 and Tiam1.
  Rassf1 binds Rassf5.
  Stk4 binds Stk4.
  Tiam1 activates Rac1/Rac2.
  Rac1/Rac2 activates Pak2 group (Pak2, Pak3, Pak5, Pak6).
  Pik3ca group activates Rac1/Rac2.
  Pik3ca group activates Phosphatidylinositol-3,4,5-trisphosphate.
  Phosphatidylinositol-3,4,5-trisphosphate activates Tiam1 and Akt2/Akt3/Akt1.
  Akt2/Akt3/Akt1 activates Ikbkg/Chuk/Ikbkb.
  Akt2/Akt3/Akt1 inhibits Bad and Ralgapa2/Ralgapa1/Ralgapb by phosphorylation.
  Akt2/Akt3/Akt1 inhibits Foxo4.
  Bad inhibits Bcl2l1.
  Ikbkg/Chuk/Ikbkb activates Nfkb1/Rela.
  Ralgapa2/Ralgapa1/Ralgapb inhibits Rala/Ralb.
  Rala/Ralb activates Mapk8/Mapk10/Mapk9, Exoc2, Pld1/Pld2 and Ralbp1.
  Exoc2 activates Tbk1.
  Tbk1 activates Rel.
  Ralbp1 activates Cdc42/130867836 [CDC42] and Rac1/Rac2.
  Cdc42/130867836 [CDC42] activates Mapk8/Mapk10/Mapk9.
  Foxo4 activates Faslg.
  Rgl2 activates Rala/Ralb.
  Rgl1 activates Rala/Ralb.
  Ralgds activates Rala/Ralb.
  Raf1 activates Map2k1 by phosphorylation.
  Map2k1 activates Mapk1/Mapk3 by phosphorylation.
  Mapk1/Mapk3 activates Pla2g12b group (Pla2g12b, Pla2g3, Pla2g2a, Pla2g5, Pla2g2d, Pla2g2c, Pla2g2e, Pla2g2f, Pla2g12a, Pla2g4a, Pla2g4f, Pla2g4b, Pla2g4e, Pla2g4d, Pla2g6, 130870934 [PLA2G], 130878634 [PLA2G]), Elk1 and Ets1/Ets2.
  Rapgef5 activates Rap1b.
  Plce1 activates Diacylglycerol and D-myo-Inositol 1,4,5-trisphosphate.
  Diacylglycerol activates Prkca/Prkcb/Prkcg.
  Ralbp1 activates Arf6.
  Arf6 activates Rac1.
  Rin1 activates Abl1/Abl2 and Rab5a group (Rab5a, Rab5b, Rab5c, 130875798 [RAB5A]).
  Rasa1 group (Rasa1, Rasa2, Rasa3, Rasa4b, Syngap1, Rasal1, Rasal3) activates Hras group.
  Egf group (Egf, Fgf1, Fgf20, Fgf16, Fgf5, Fgf22, Fgf18, Fgf8, Fgf4, Fgf3, Fgf7, Fgf17, Fgf9, Fgf6, Fgf10, Fgf23, Ngf, Bdnf, Ntf3, Ntf4, Ins, Igf1, Igf2, Pdgfb, Pdgfc, Pdgfd, Csf1, Kitlg, Vegfb, Pgf, Vegfc, Vegfd, Hgf, Angpt1, Angpt2, Angpt4, Efna5, Efna2, Efna1, 130890177 [EFNA]) activates Egfr group (Egfr, Fgfr1, Fgfr2, Fgfr4, Ngfr, Ntrk1, Ntrk2, Insr, Igf1r, Pdgfra, Pdgfrb, Csf1r, Kit, Flt3, Flt1, Flt4, Kdr, Met, Tek, Epha2).
  Egfr group activates Shc1 group (Shc1, Shc2, Shc3, Shc4).
  Shc1 group binds Grb2.
  Grb2 binds Gab1/Gab2/130863381 [GAB1] and Ptpn11.
  Grb2 activates Sos2/Sos1.
  Sos2/Sos1 activates Hras group.
  Htr7 activates Gnb1 group (Gnb1, Gnb4, Gnb5, Gng3, Gng4, Gng10, Gng14, Gng12, Gngt1, Gngt2, 130864579 [GNG5], 130876612 [GNG7], 130867342 [GNG10], 130888213 [GNG11]).
  Htr7 indirectly activates 3',5'-Cyclic AMP and Calcium cation.
  3',5'-Cyclic AMP activates Prkaca/Prkacb.
  Prkaca/Prkacb activates Rasgrf1/Rasgrf2 by phosphorylation.
  Rasgrf1/Rasgrf2 activates Hras group.
  Gnb1 group activates Rasgrf1/Rasgrf2.
  Calcium cation activates 130873132 [CALM].
  130873132 [CALM] activates Rasgrf1/Rasgrf2.
  Plcg1/Plcg2 activates Diacylglycerol.
  Diacylglycerol indirectly activates Rasgrp1 group (Rasgrp1, Rasgrp2, Rasgrp3, Rasgrp4).
  Rasgrp1 group activates Hras group.
  GTP binds Hras group.
  Shoc2 binds Hras group and Raf1.
  Sos2/Sos1 activates Hras/Kras/Nras and Mras.
  Mras activates Rassf5, Pik3ca group, Afdn and Rapgef5.
  Hras/Kras/Nras activates Rassf5, Tiam1, Pik3ca group, Afdn, Raf1, Ralgds, Plce1 and Rin1.
  Rasgrp1 group activates Hras/Kras/Nras.
  Rasgrf1 activates Hras/Kras/Nras, Mras and Rras.
  Rras activates Rassf5, Pik3ca group, Raf1, Ralgds, Plce1 and Ralbp1.

[Genes]
  Pik3ca (130865845): phosphatidylinositol-4,5-bisphosphate 3-kinase catalytic subunit alpha/beta/delta [K00922; EC 2.7.1.153]
  Pik3cb (130873443): phosphatidylinositol-4,5-bisphosphate 3-kinase catalytic subunit alpha/beta/delta [K00922; EC 2.7.1.153]
  Pik3cd (130883854): phosphatidylinositol-4,5-bisphosphate 3-kinase catalytic subunit alpha/beta/delta [K00922; EC 2.7.1.153]
  Pla2g12b (130862391): secretory phospholipase A2 [K01047; EC 3.1.1.4]
  130870934: secretory phospholipase A2 [K01047; EC 3.1.1.4]
  Pla2g3 (130876468): secretory phospholipase A2 [K01047; EC 3.1.1.4]
  130878634: secretory phospholipase A2 [K01047; EC 3.1.1.4]
  Pla2g2a (130883865): secretory phospholipase A2 [K01047; EC 3.1.1.4]
  Pla2g5 (130883866): secretory phospholipase A2 [K01047; EC 3.1.1.4]
  Pla2g2d (130884070): secretory phospholipase A2 [K01047; EC 3.1.1.4]
  Pla2g2c (130884262): secretory phospholipase A2 [K01047; EC 3.1.1.4]
  Pla2g2e (130884404): secretory phospholipase A2 [K01047; EC 3.1.1.4]
  Pla2g2f (130884421): secretory phospholipase A2 [K01047; EC 3.1.1.4]
  Pla2g12a (130889961): secretory phospholipase A2 [K01047; EC 3.1.1.4]
  Pld1 (130865812): phospholipase D1/2 [K01115; EC 3.1.4.4]
  Pld2 (130876770): phospholipase D1/2 [K01115; EC 3.1.4.4]
  Plcg1 (130881242): phosphatidylinositol phospholipase C, gamma-1 [K01116; EC 3.1.4.11]
  Bad (130879614): Bcl-2-antagonist of cell death [K02158]
  130873132: calmodulin-1-like [K02183]
  Nfkb1 (130889425): nuclear factor NF-kappa-B p105 subunit [K02580]
  Ngf (130889971): nerve growth factor, beta [K02582]
  Ngfr (130877594): tumor necrosis factor receptor superfamily member 16 [K02583]
  Pik3r2 (130862594): phosphoinositide-3-kinase regulatory subunit alpha/beta/delta [K02649]
  Pik3r3 (130883455): phosphoinositide-3-kinase regulatory subunit alpha/beta/delta [K02649]
  Pik3r1 (130887180): phosphoinositide-3-kinase regulatory subunit alpha/beta/delta [K02649]
  Prkca (130876971): classical protein kinase C alpha type [K02677; EC 2.7.11.13]
  Ets1 (130873416): C-ets-1 [K02678]
  Hras (130879458): GTPase HRas [K02833]
  Sos2 (130882494): son of sevenless [K03099]
  Sos1 (130889027): son of sevenless [K03099]
  Ntrk1 (130889504): neurotrophic tyrosine kinase receptor type 1 [K03176; EC 2.7.10.1]
  Htr7 (130879716): 5-hydroxytryptamine receptor 7 [K04163]
  Prkaca (130863702): protein kinase A [K04345; EC 2.7.11.11]
  Prkacb (130889394): protein kinase A [K04345; EC 2.7.11.11]
  Gng14 (130863935): guanine nucleotide-binding protein G(I)/G(S)/G(O) subunit gamma-12 [K04347]
  Gng12 (130885117): guanine nucleotide-binding protein G(I)/G(S)/G(O) subunit gamma-12 [K04347]
  Rasgrf1 (130872773): Ras-specific guanine nucleotide-releasing factor 1 [K04349]
  Rasgrp1 (130881315): RAS guanyl-releasing protein 1 [K04350]
  Rasa1 (130887288): Ras GTPase-activating protein 1 [K04352]
  Bdnf (130881915): brain-derived neurotrophic factor [K04355]
  Ntf3 (130880001): neurotrophin 3 [K04356]
  Egf (130889359): epidermal growth factor [K04357]
  Fgf20 (130863005): fibroblast growth factor [K04358]
  Fgf16 (130868064): fibroblast growth factor [K04358]
  Fgf5 (130876058): fibroblast growth factor [K04358]
  Fgf22 (130876225): fibroblast growth factor [K04358]
  Fgf18 (130877869): fibroblast growth factor [K04358]
  Fgf8 (130880149): fibroblast growth factor [K04358]
  Fgf4 (130880733): fibroblast growth factor [K04358]
  Fgf3 (130880793): fibroblast growth factor [K04358]
  Fgf7 (130881176): fibroblast growth factor [K04358]
  Fgf17 (130884835): fibroblast growth factor [K04358]
  Fgf9 (130885127): fibroblast growth factor [K04358]
  Fgf6 (130887433): fibroblast growth factor [K04358]
  Fgf10 (130887577): fibroblast growth factor [K04358]
  Ntrk2 (130885829): neurotrophic tyrosine kinase receptor type 2 [K04360; EC 2.7.10.1]
  Egfr (130875410): epidermal growth factor receptor [K04361; EC 2.7.10.1]
  Fgfr1 (130862598): fibroblast growth factor receptor 1 [K04362; EC 2.7.10.1]
  Pdgfra (130876292): platelet-derived growth factor receptor alpha [K04363; EC 2.7.10.1]
  Grb2 (130878630): growth factor receptor-bound protein 2 [K04364]
  Raf1 (130886275): RAF proto-oncogene serine/threonine-protein kinase [K04366; EC 2.7.11.1]
  Map2k1 (130872680): mitogen-activated protein kinase kinase 1 [K04368; EC 2.7.12.2]
  Mapk1 (130870805): mitogen-activated protein kinase 1/3 [K04371; EC 2.7.11.24]
  Mapk3 (130879475): mitogen-activated protein kinase 1/3 [K04371; EC 2.7.11.24]
  Elk1 (130867976): ETS domain-containing protein Elk-1 [K04375]
  Faslg (130875099): tumor necrosis factor ligand superfamily member 6 [K04389]
  Rac1 (130871553): Ras-related C3 botulinum toxin substrate 1 [K04392]
  130867836: cell division control protein 42 [K04393]
  Cdc42 (130883856): cell division control protein 42 [K04393]
  Pak2 (130871108): p21-activated kinase 2 [K04410; EC 2.7.11.1]
  Stk4 (130881271): serine/threonine kinase 4 [K04411]
  Mapk8 (130874297): mitogen-activated protein kinase 8/9/10 (c-Jun N-terminal kinase) [K04440; EC 2.7.11.24]
  Mapk10 (130875479): mitogen-activated protein kinase 8/9/10 (c-Jun N-terminal kinase) [K04440; EC 2.7.11.24]
  Mapk9 (130876768): mitogen-activated protein kinase 8/9/10 (c-Jun N-terminal kinase) [K04440; EC 2.7.11.24]
  Akt2 (130862153): RAC serine/threonine-protein kinase [K04456; EC 2.7.11.1]
  Akt3 (130874822): RAC serine/threonine-protein kinase [K04456; EC 2.7.11.1]
  Akt1 (130882484): RAC serine/threonine-protein kinase [K04456; EC 2.7.11.1]
  Chuk (130879371): inhibitor of nuclear factor kappa-B kinase subunit alpha [K04467; EC 2.7.11.10]
  Ins (130880751): insulin [K04526]
  Insr (130870894): insulin receptor [K04527; EC 2.7.10.1]
  Gnb1 (130883524): guanine nucleotide-binding protein G(I)/G(S)/G(T) subunit beta-1 [K04536]
  Gnb4 (130865890): guanine nucleotide-binding protein subunit beta-4 [K04538]
  Gnb5 (130873764): guanine nucleotide-binding protein subunit beta-5 [K04539]
  Gng3 (130879631): guanine nucleotide-binding protein G(I)/G(S)/G(O) subunit gamma-3 [K04540]
  Gng4 (130885746): guanine nucleotide-binding protein G(I)/G(S)/G(O) subunit gamma-4 [K04541]
  130864579: guanine nucleotide-binding protein G(I)/G(S)/G(O) subunit gamma-5 [K04542]
  130876612: guanine nucleotide-binding protein G(I)/G(S)/G(O) subunit gamma-7 [K04543]
  130867342: guanine nucleotide-binding protein G(I)/G(S)/G(O) subunit gamma-10 [K04545]
  Gng10 (130888047): guanine nucleotide-binding protein G(I)/G(S)/G(O) subunit gamma-10 [K04545]
  130888213: guanine nucleotide-binding protein G(I)/G(S)/G(O) subunit gamma-11 [K04546]
  Gngt1 (130885875): guanine nucleotide-binding protein G(T) subunit gamma-T1 [K04548]
  Gngt2 (130877417): guanine nucleotide-binding protein G(I)/G(S)/G(O) subunit gamma-T2 [K04549]
  Bcl2l1 (130881882): Bcl-2-like 1 (apoptosis regulator Bcl-X) [K04570]
  Rela (130880360): transcription factor p65 [K04735]
  Igf1r (130865066): insulin-like growth factor 1 receptor [K05087; EC 2.7.10.1]
  Pdgfrb (130886771): platelet-derived growth factor receptor beta [K05089; EC 2.7.10.1]
  Csf1r (130886484): macrophage colony-stimulating factor 1 receptor [K05090; EC 2.7.10.1]
  Kit (130875920): proto-oncogene tyrosine-protein kinase Kit [K05091; EC 2.7.10.1]
  Flt3 (130871254): fms-related tyrosine kinase 3 [K05092; EC 2.7.10.1]
  Fgfr2 (130879276): fibroblast growth factor receptor 2 [K05093; EC 2.7.10.1]
  Fgfr4 (130885787): fibroblast growth factor receptor 4 [K05095; EC 2.7.10.1]
  Flt1 (130870964): FMS-like tyrosine kinase 1 [K05096; EC 2.7.10.1]
  Flt4 (130878267): FMS-like tyrosine kinase 4 [K05097; EC 2.7.10.1]
  Kdr (130875999): kinase insert domain protein receptor [K05098; EC 2.7.10.1]
  Met (130873377): proto-oncogene tyrosine-protein kinase Met [K05099; EC 2.7.10.1]
  Epha2 (130883711): Eph receptor A2 [K05103; EC 2.7.10.1]
  Tek (130883697): endothelial-specific receptor tyrosine kinase [K05121; EC 2.7.10.1]
  Grin1 (130864812): glutamate receptor ionotropic, NMDA 1 [K05208]
  Grin2a (130876900): glutamate receptor ionotropic, NMDA 2A [K05209]
  Tbk1 (130866445): TANK-binding kinase 1 [K05410; EC 2.7.11.10]
  Vegfc (130862848): vascular endothelial growth factor C/D [K05449]
  Vegfd (130867625): vascular endothelial growth factor C/D [K05449]
  Pdgfc (130865878): platelet derived growth factor C/D [K05450]
  Pdgfd (130873681): platelet derived growth factor C/D [K05450]
  Csf1 (130890027): macrophage colony-stimulating factor 1 [K05453]
  Igf1 (130866422): insulin-like growth factor 1 [K05459]
  Hgf (130866901): hepatocyte growth factor [K05460]
  Kitlg (130866528): KIT ligand [K05461]
  Efna5 (130870512): ephrin-A [K05462]
  Efna2 (130875374): ephrin-A [K05462]
  Efna1 (130889583): ephrin-A [K05462]
  130890177: ephrin-A [K05462]
  Angpt1 (130889114): angiopoietin 1 [K05465]
  Angpt2 (130862812): angiopoietin 2 [K05466]
  Angpt4 (130882017): angiopoietin 4 [K05467]
  Afdn (130869344): afadin [K05702]
  Tiam1 (130870768): T-lymphoma invasion and metastasis-inducing protein 1 [K05731]
  Pak3 (130867327): p21-activated kinase 3 [K05733; EC 2.7.11.1]
  Pak6 (130881994): p21-activated kinase 6 [K05735; EC 2.7.11.1]
  Pak5 (130881301): p21-activated kinase 5 [K05736; EC 2.7.11.1]
  Plcg2 (130863547): phosphatidylinositol phospholipase C, gamma-2 [K05859; EC 3.1.4.11]
  Plce1 (130879473): phosphatidylinositol phospholipase C, epsilon [K05860; EC 3.1.4.11]
  Shc1 (130889391): SHC-transforming protein 1 [K06279]
  Abl1 (130864440): abelson tyrosine-protein kinase 1 [K06619; EC 2.7.10.2]
  Ikbkb (130862735): inhibitor of nuclear factor kappa-B kinase subunit beta [K07209; EC 2.7.11.10]
  Ikbkg (130867268): inhibitor of nuclear factor kappa-B kinase subunit gamma [K07210]
  Ptpn11 (130871063): tyrosine-protein phosphatase non-receptor type 11 [K07293; EC 3.1.3.48]
  Kras (130872316): GTPase KRas [K07827]
  Nras (130889791): GTPase NRas [K07828]
  Rras (130868929): Ras-related protein R-Ras [K07829]
  Rras2 (130879457): Ras-related protein R-Ras2 [K07830]
  Mras (130873308): Ras-related protein M-Ras [K07831]
  Rala (130885747): Ras-related protein Ral-A [K07834]
  Ralb (130874677): Ras-related protein Ral-B [K07835]
  Rap1b (130866578): Ras-related protein Rap-1B [K07836]
  Rac2 (130888627): Ras-related C3 botulinum toxin substrate 2 [K07860]
  Rab5a (130862088): Ras-related protein Rab-5A [K07887]
  130875798: Ras-related protein Rab-5A [K07887]
  Rab5b (130866388): Ras-related protein Rab-5B [K07888]
  Rab5c (130878703): Ras-related protein Rab-5C [K07889]
  Arf6 (130882598): ADP-ribosylation factor 6 [K07941]
  Rassf5 (130874919): Ras association domain-containing protein 5 [K08015]
  Rapgef5 (130882330): Rap guanine nucleotide exchange factor 5 [K08019]
  Nf1 (130877351): neurofibromin 1 [K08052]
  Rasa2 (130872930): Ras GTPase-activating protein 2 [K08053]
  Gab2 (130865343): GRB2-associated-binding protein 2 [K08091]
  Ralgds (130864504): ral guanine nucleotide dissociation stimulator [K08732]
  Ralbp1 (130870232): RalA-binding protein 1 [K08773]
  Abl2 (130874829): abelson tyrosine-protein kinase 2 [K08887; EC 2.7.10.2]
  Rel (130876024): c-Rel proto-oncogene protein [K09254]
  130863381: GRB2-associated-binding protein 1 [K09593]
  Gab1 (130863725): GRB2-associated-binding protein 1 [K09593]
  Rassf1 (130872777): Ras association domain-containing protein 1 [K09850]
  Rasgrf2 (130887194): Ras-specific guanine nucleotide-releasing factor 2 [K12326]
  Foxo4 (130868675): forkhead box protein O4 [K12358]
  Rasgrp2 (130880485): RAS guanyl-releasing protein 2 [K12361]
  Rasgrp3 (130882483): RAS guanyl-releasing protein 3 [K12362]
  Rasgrp4 (130869368): RAS guanyl-releasing protein 4 [K12363]
  Rasa3 (130862878): Ras GTPase-activating protein 3 [K12380]
  Ntf4 (130868956): neurotrophin 4 [K12457]
  Igf2 (130879706): insulin-like growth factor 2 [K13769]
  Ksr1 (130877131): kinase suppressor of Ras 1 [K14958]
  Pla2g4a (130874535): cytosolic phospholipase A2 [K16342; EC 3.1.1.4]
  Pla2g4f (130880991): cytosolic phospholipase A2 [K16342; EC 3.1.1.4]
  Pla2g4b (130880993): cytosolic phospholipase A2 [K16342; EC 3.1.1.4]
  Pla2g4e (130881750): cytosolic phospholipase A2 [K16342; EC 3.1.1.4]
  Pla2g4d (130881823): cytosolic phospholipase A2 [K16342; EC 3.1.1.4]
  Pla2g6 (130888958): calcium-independent phospholipase A2 [K16343; EC 3.1.1.4]
  Vegfb (130879528): vascular endothelial growth factor B [K16858]
  Pgf (130882666): placenta growth factor [K16859]
  Pdgfb (130888555): platelet-derived growth factor subunit B [K17386]
  Shc2 (130875808): SHC-transforming protein 2 [K17447]
  Shc3 (130886139): SHC-transforming protein 3 [K17448]
  Shc4 (130881688): SHC-transforming protein 4 [K17449]
  Rasa4b (130871517): Ras GTPase-activating protein 4 [K17630]
  Syngap1 (130890378): Ras/Rap GTPase-activating protein SynGAP [K17631]
  Rasal1 (130871012): RAS protein activator-like 1 [K17632]
  Rasal3 (130888602): RAS protein activator-like 3 [K17634]
  Rgl1 (130874350): ral guanine nucleotide dissociation stimulator-like 1 [K17635]
  Rgl2 (130890479): ral guanine nucleotide dissociation stimulator-like 2 [K17636]
  Exoc2 (130885759): exocyst complex component 2 [K17637]
  Rin1 (130879619): Ras and Rab interactor 1 [K17638]
  Fgf1 (130886703): fibroblast growth factor 1 [K18496]
  Ksr2 (130871494): kinase suppressor of Ras 2 [K18529; EC 2.7.11.1]
  Shoc2 (130880453): leucine-rich repeat protein SHOC2 [K19613]
  Prkcb (130879156): classical protein kinase C beta type [K19662; EC 2.7.11.13]
  Prkcg (130869888): classical protein kinase C gamma type [K19663; EC 2.7.11.13]
  Ets2 (130871664): C-ets-2 [K21932]
  Fgf23 (130869373): fibroblast growth factor 23 [K22428]
  Ralgapa2 (130881078): Ral GTPase-activating protein subunit alpha [K25768]
  Ralgapa1 (130882529): Ral GTPase-activating protein subunit alpha [K25768]
  Ralgapb (130881132): Ral GTPase-activating protein subunit beta [K25769]
